Organism: Acer truncatum
Source: MapMan bin assignment (PLAZA 5.0)

Genes assigned to this bin (1):
- Atru.chr8.2402

MapMan bin: Protein modification > phosphorylation > TKL protein kinase superfamily > receptor-like protein kinase (RLCK-II)
Identifier: 18.4.1.33
Parent bin: Protein modification > phosphorylation > TKL protein kinase superfamily
